IMP biosynthesis via salvage pathway in Pseudaminobacter salicylatoxidans

Class: Purine metabolism. Proteins placed by automatic annotation (unreviewed entries).

Sub-pathway: IMP from hypoxanthine
Step 1 of 1: hypoxanthine phosphoribosyltransferase (EC 2.4.2.8). Genes: C7441_10483 (A0A316C9U7)
  IMP + diphosphate = hypoxanthine + 5-phospho-alpha-D-ribose 1-diphosphate [RHEA:17973]
  GMP + diphosphate = guanine + 5-phospho-alpha-D-ribose 1-diphosphate [RHEA:25424]
